Cellular respiration > oxidative phosphorylation > NADH dehydrogenase complex > non-core modules
Cucumis sativus, MapMan bin assignment (MapMan store resource 536)

Identifier: 2.4.1.4
Parent bin: Cellular respiration > oxidative phosphorylation > NADH dehydrogenase complex
Child terms with annotated genes: Cellular respiration > oxidative phosphorylation > NADH dehydrogenase complex > non-core modules > alpha subcomplex (10); Cellular respiration > oxidative phosphorylation > NADH dehydrogenase complex > non-core modules > carbonic anhydrase module (3); Cellular respiration > oxidative phosphorylation > NADH dehydrogenase complex > non-core modules > component C1-Ferredoxin (1); Cellular respiration > oxidative phosphorylation > NADH dehydrogenase complex > non-core modules > beta subcomplex (10); Cellular respiration > oxidative phosphorylation > NADH dehydrogenase complex > non-core modules > component NDUFS4/18kDa (2); Cellular respiration > oxidative phosphorylation > NADH dehydrogenase complex > non-core modules > component NDUFS5/15kDa (1); Cellular respiration > oxidative phosphorylation > NADH dehydrogenase complex > non-core modules > component NDUFS6/13kDa (1); Cellular respiration > oxidative phosphorylation > NADH dehydrogenase complex > non-core modules > component NDUFC1/KFYI (1); Cellular respiration > oxidative phosphorylation > NADH dehydrogenase complex > non-core modules > component NDUFC2/B14.5b (1); Cellular respiration > oxidative phosphorylation > NADH dehydrogenase complex > non-core modules > component P1 (1); Cellular respiration > oxidative phosphorylation > NADH dehydrogenase complex > non-core modules > component P2 (1)

Cellular respiration > oxidative phosphorylation > NADH dehydrogenase complex > non-core modules > alpha subcomplex (10):
- csav3_1g037430
- csav3_6g008500
- csav3_2g012290
- csav3_3g039010
- csav3_5g005640
- csav3_4g027390
- csav3_6g007320
- csav3_1g006060
- csav3_3g017590
- csav3_5g036890

Cellular respiration > oxidative phosphorylation > NADH dehydrogenase complex > non-core modules > carbonic anhydrase module (3):
csav3_1g000460 csav3_2g028880 csav3_4g005550

Cellular respiration > oxidative phosphorylation > NADH dehydrogenase complex > non-core modules > component C1-Ferredoxin (1):
csav3_7g027180

Cellular respiration > oxidative phosphorylation > NADH dehydrogenase complex > non-core modules > beta subcomplex (10):
- csav3_1g017030
- csav3_4g011920
- csav3_1g004610
- csav3_4g037120
- csav3_2g025040
- csav3_ung053450
- csav3_5g027560
- csav3_1g006620
- csav3_2g015290
- csav3_3g002850

Cellular respiration > oxidative phosphorylation > NADH dehydrogenase complex > non-core modules > component NDUFS4/18kDa (2):
csav3_2g026040, csav3_6g044180

Cellular respiration > oxidative phosphorylation > NADH dehydrogenase complex > non-core modules > component NDUFS5/15kDa (1):
csav3_4g000760

Cellular respiration > oxidative phosphorylation > NADH dehydrogenase complex > non-core modules > component NDUFS6/13kDa (1):
- csav3_2g036030

Cellular respiration > oxidative phosphorylation > NADH dehydrogenase complex > non-core modules > component NDUFC1/KFYI (1):
csav3_2g015020

Cellular respiration > oxidative phosphorylation > NADH dehydrogenase complex > non-core modules > component NDUFC2/B14.5b (1):
- csav3_6g053130

Cellular respiration > oxidative phosphorylation > NADH dehydrogenase complex > non-core modules > component P1 (1):
csav3_5g030290

Cellular respiration > oxidative phosphorylation > NADH dehydrogenase complex > non-core modules > component P2 (1):
csav3_1g014900
